A KEGG organism pathway
Organism: Pediculus humanus corporis (human body louse) (Eukaryotes > Animals > Insects > other Insecta)
The steps and any description are KEGG's general ones. This genome's genes are matched to them by orthology.

Genes
Phum_PHUM580700: Niemann-Pick C1 protein precursor, putative [K12385]
Phum_PHUM472470: Niemann-Pick C1 protein precursor, putative [K12385]
Phum_PHUM491850: hypothetical protein [K12385]
Phum_PHUM285750: Fasciclin-2 precursor, putative [K06491]

Name of this pathway: Virion - Ebolavirus, Lyssavirus and Morbillivirus - Pediculus humanus corporis (human body louse)
KEGG pathway phu03265
Class: Genetic Information Processing > Information processing in viruses
